One subsystem of EMBL GEMs Castellaniella caeni NBRC 101664, a genome-scale metabolic model of Castellaniella caeni NBRC 101664: 64 reactions and 62 genes.
The model file names no subsystems; reactions are grouped by the subsystem or pathway that their identifiers have in BiGG, VMH, KEGG or MetaCyc, so a group may be only a fragment of its pathway.

reaction | equation | compartment | EC | gene rule | PMID
2hh24dd hydratase | H2O + 2-Hydroxyhepta-2-4-dienedioate -> 2,4-Dihydroxyhept-2-enedioate | cytosol | - | WP_066452766.1 | -
2,4-dihydroxyhept-2-ene-1,7-dioic acid aldolase | 2,4-Dihydroxyhept-2-enedioate -> Pyruvate + Succinic semialdehyde | cytosol | 4.1.2.52 | WP_066452767.1 | -
Methylisocitrate lyase | Methylisocitrate <-> Pyruvate + Succinate | cytosol | 4.1.3.30 | WP_066453550.1 | -
3-hydroxycinnamate hydroxylase | 3-hydroxycinnamic acid + H+ + Nicotinamide adenine dinucleotide - reduced + O2 -> 2,3-dihydroxicinnamic acid + H2O + Nicotinamide adenine dinucleotide | cytosol | 1.14.13.127 | WP_066452755.1 or WP_066454980.1 | -
2,3-dihydroxycinnamate 1,2-dioxygenase | 2,3-dihydroxicinnamic acid + O2 -> H+ + 2-hydroxy-6-ketononatrienedioate | cytosol | 1.13.11.16 | - | -
2-hydroxy-6-ketononotrienedioate hydrolase | H2O + 2-hydroxy-6-ketononatrienedioate -> Fumarate + H+ + 2-Oxopent-4-enoate | cytosol | 3.7.1.14 | WP_066457213.1 | -
2-oxopent-4-enoate hydratase | H2O + 2-Oxopent-4-enoate -> 4-Hydroxy-2-oxopentanoate | cytosol | 4.2.1.80 | WP_066452766.1 | -
5-dehydro-D-gluconate reductase | 5-Dehydro-D-gluconate + H+ + Nicotinamide adenine dinucleotide phosphate - reduced <-> D-Gluconate + Nicotinamide adenine dinucleotide phosphate | cytosol | 1.1.1.69 | WP_066454021.1 | -
Arabinose-5-phosphate isomerase | D-Ribulose 5-phosphate <-> D-Arabinose 5-phosphate | cytosol | 5.3.1.13 | WP_066456712.1 | -
N-acetylmuramate 6-phosphate hydrolase | N-acetylmuramate 6-phosphate + H2O -> N-Acetyl-D-glucosamine 6-phosphate + D-Lactate | cytosol | 4.2.1.126 | - | -
N-acetylglucosamine-6-phosphate deacetylase | N-Acetyl-D-glucosamine 6-phosphate + H2O -> Acetate + D-Glucosamine 6-phosphate | cytosol | 3.5.1.25 | - | -
Alcohol dehydrogenase (glycerol) | D-Glyceraldehyde + H+ + Nicotinamide adenine dinucleotide - reduced <-> Glycerol + Nicotinamide adenine dinucleotide | cytosol | 1.1.1.72 | WP_066457645.1 | -
Glycerol kinase | ATP + Glycerol -> ADP + Glycerol 3-phosphate + H+ | cytosol | 2.7.1.30 | WP_066454364.1 | -
Glycerol-3-phosphate dehydrogenase (NADP) | Glycerol 3-phosphate + Nicotinamide adenine dinucleotide phosphate <-> Dihydroxyacetone phosphate + H+ + Nicotinamide adenine dinucleotide phosphate - reduced | cytosol | 1.1.1.94 | WP_066456643.1 | -
Aldehyde dehydrogenase (phenylacetaldehyde, NAD) | H2O + Nicotinamide adenine dinucleotide + Phenylacetaldehyde <-> 2 H+ + Nicotinamide adenine dinucleotide - reduced + Phenylacetic acid | cytosol | 1.2.1.5 | WP_066457975.1 | -
Phenylacetate-CoA ligase | ATP + Coenzyme A + Phenylacetic acid -> AMP + Phenylacetyl-CoA + Diphosphate | cytosol | 6.2.1.30 | WP_066456615.1 or WP_066458022.1 | -
Ring 1,2-phenylacetyl-CoA epoxidase (NADPH) | H+ + Nicotinamide adenine dinucleotide phosphate - reduced + O2 + Phenylacetyl-CoA -> H2O + Nicotinamide adenine dinucleotide phosphate + Ring 1,2-epoxyphenylacetyl-CoA | cytosol | - | - | -
Ring 1,2-epoxyphenylacetyl-CoA isomerase (oxepin-CoA forming) | Ring 1,2-epoxyphenylacetyl-CoA <-> 2-oxepin-2(3H)-ylideneacetyl-CoA | cytosol | - | WP_066458025.1 | -
Oxepin-CoA hydrolase/ 3-oxo-5,6-dehydrosuberyl-CoA semialdehyde dehydrogenase (NADP+) | 2-oxepin-2(3H)-ylideneacetyl-CoA + 2 H2O + Nicotinamide adenine dinucleotide phosphate -> 3-oxo-5,6-dehydrosuberyl-CoA + 2 H+ + Nicotinamide adenine dinucleotide phosphate - reduced | cytosol | - | WP_066454407.1 | -
3-oxo-5,6-dehydrosuberyl-CoA thiolase | 3-oxo-5,6-dehydrosuberyl-CoA + Coenzyme A -> 2,3-dehydroadipyl-CoA + Acetyl-CoA | cytosol | 2.3.1.223 | - | -
2,3-dehydroadipyl-CoA hydratase | 2,3-dehydroadipyl-CoA + H2O <-> (3S)-3-Hydroxyadipyl-CoA | cytosol | 4.2.1.17 | WP_066459684.1 | -
3-hydroxyadipyl-CoA dehydrogenase (NAD+) | (3S)-3-Hydroxyadipyl-CoA + Nicotinamide adenine dinucleotide <-> H+ + Nicotinamide adenine dinucleotide - reduced + 3-Oxoadipyl-CoA | cytosol | 1.1.1.35 | WP_084386365.1 | -
Acetyl-CoA:butyrate-CoA transferase | Acetyl-CoA + Butyrate (n-C4:0) -> Acetate + Butanoyl-CoA | cytosol | 2.8.3.8 | WP_066453387.1 and WP_066454434.1 | -
Acetyl-CoA:hexanoate-CoA transferase | Acetyl-CoA + Hexanoate (n-C6:0) -> Acetate + Hexanoyl-CoA (n-C6:0CoA) | cytosol | 2.8.3.8 | WP_066453387.1 and WP_066454434.1 | -
Aldehyde dehydrogenase (acetaldehyde, NAD) | Acetaldehyde + H2O + Nicotinamide adenine dinucleotide -> Acetate + 2 H+ + Nicotinamide adenine dinucleotide - reduced | cytosol | 1.2.1.5 | WP_066452837.1 or WP_066457222.1 or WP_066457628.1 or WP_066457975.1 or WP_066458026.1 or WP_066458682.1 | -
Aldehyde dehydrogenase (acetaldehyde, NADP) | Acetaldehyde + H2O + Nicotinamide adenine dinucleotide phosphate -> Acetate + 2 H+ + Nicotinamide adenine dinucleotide phosphate - reduced | cytosol | 1.2.1.5 | WP_066452837.1 | -
Aldehyde dehydrogenase (propanal, NADP) | H2O + Nicotinamide adenine dinucleotide phosphate + Propanal -> 2 H+ + Nicotinamide adenine dinucleotide phosphate - reduced + Propionate (n-C3:0) | cytosol | - | WP_066452837.1 | -
Acetate-CoA ligase (ADP-forming) | ATP + Coenzyme A + Propionate (n-C3:0) -> ADP + Phosphate + Propanoyl-CoA | cytosol | 6.2.1.13 | WP_066453404.1 or WP_066458875.1 | -
2-methylcitrate synthase | H2O + Oxaloacetate + Propanoyl-CoA -> 2-Methylcitrate + Coenzyme A + H+ | cytosol | 2.3.3.5 | WP_066453553.1 | -
2-methylcitrate dehydratase | 2-Methylcitrate -> Cis-2-Methylaconitate + H2O | cytosol | 4.2.1.79 | WP_066453556.1 | -
2-methylisocitrate dehydratase | Cis-2-Methylaconitate + H2O <-> Methylisocitrate | cytosol | 4.2.1.99 | WP_066453564.1 or WP_066458053.1 | -
Phosphate acetyltransferase | Phosphate + Propanoyl-CoA -> Coenzyme A + Propanoyl phosphate | cytosol | 2.3.1.8 | - | -
Propionate kinase | ADP + Propanoyl phosphate <-> ATP + Propionate (n-C3:0) | cytosol | 2.7.2.15 | WP_066459618.1 or WP_066459777.1 | -
Aldehyde dehydrogenase (butanal, NAD) | Butanal + H2O + Nicotinamide adenine dinucleotide -> Butyrate (n-C4:0) + 2 H+ + Nicotinamide adenine dinucleotide - reduced | cytosol | - | WP_066457975.1 | -
L-fucose isomerase | D Arabinose <-> D-Ribulose | cytosol | 5.3.1.3 | WP_066459207.1 | -
3,5-cyclic-nucleotide phosphodiesterase | H2O + Cyclic diguanosine monophosphate -> H+ + 5-Phosphoguanylyl(3->5)guanosine | cytosol | - | WP_066452824.1 or WP_066452937.1 or WP_066456495.1 or WP_066457397.1 or WP_084386335.1 or WP_084386626.1 or WP_084386695.1 or WP_084386788.1 | -
Formyl-CoA Transferase | Formyl-CoA + Oxalate <-> Formate + Oxalyl-CoA | cytosol | 2.8.3.16 | WP_066456984.1 or WP_066457665.1 | -
Glycerol-2-phosphate phosphatase | Glycerol 2-phosphate + H2O -> Glycerol + Phosphate | cytosol | 3.1.3.19 | WP_066458133.1 or WP_066459443.1 | -
Hydroxypyruvate isomerase | Hydroxypyruvate <-> 2-Hydroxy-3-oxopropanoate | cytosol | 5.3.1.22 | WP_066456095.1 | -
Tartronate semialdehyde reductase | 2-Hydroxy-3-oxopropanoate + H+ + Nicotinamide adenine dinucleotide - reduced <-> (R)-Glycerate + Nicotinamide adenine dinucleotide | cytosol | 1.1.1.60 | WP_066453312.1 or WP_066456097.1 | -
Hydroxypyruvate reductase (NADH) | H+ + Hydroxypyruvate + Nicotinamide adenine dinucleotide - reduced -> (R)-Glycerate + Nicotinamide adenine dinucleotide | cytosol | 1.1.1.81 | WP_066453672.1 or WP_066457027.1 | -
Hydroxypyruvate reductase (NADPH) | H+ + Hydroxypyruvate + Nicotinamide adenine dinucleotide phosphate - reduced -> (R)-Glycerate + Nicotinamide adenine dinucleotide phosphate | cytosol | 1.1.1.81 | WP_066453672.1 | -
Ketoinositol reductase | Myo-Inositol + Nicotinamide adenine dinucleotide phosphate <-> H+ + Nicotinamide adenine dinucleotide phosphate - reduced + 2-Inosose | cytosol | - | - | -
Lactaldehyde dehydrogenase | H2O + L-Lactaldehyde + Nicotinamide adenine dinucleotide -> 2 H+ + L-Lactate + Nicotinamide adenine dinucleotide - reduced | cytosol | 1.2.1.22 | WP_066452837.1 or WP_066457645.1 or WP_066457975.1 or WP_066458682.1 | -
Lacaldehyde reductase (S-propane-1,2-diol forming) | H+ + L-Lactaldehyde + Nicotinamide adenine dinucleotide - reduced <-> (S)-Propane-1,2-diol + Nicotinamide adenine dinucleotide | cytosol | 1.1.1.77 | - | -
Malate decarboxylating oxidoreductase (decarboxylating) | D-Malate + Nicotinamide adenine dinucleotide -> CO2 + Nicotinamide adenine dinucleotide - reduced + Pyruvate | cytosol | 1.1.1.83 | WP_066453153.1 | -
Maltodextrin phosphorylase (maltoheptaose) | Maltoheptaose + Phosphate <-> D-Glucose 1-phosphate + Maltohexaose | cytosol | 2.4.1.1 | - | -
Maltodextrin phosphorylase (maltopentaose) | Maltopentaose + Phosphate <-> D-Glucose 1-phosphate + Maltotetraose | cytosol | 2.4.1.1 | - | -
Maltodextrin phosphorylase (maltohexaose) | Maltohexaose + Phosphate <-> D-Glucose 1-phosphate + Maltopentaose | cytosol | 2.4.1.1 | - | -
Phosphoglucomutase | D-Glucose 1-phosphate <-> D-Glucose 6-phosphate | cytosol | 5.4.2.5 | - | -
Maltodextrin glucosidase (maltotetraose) | H2O + Maltotetraose -> D-Glucose + Maltotriose | cytosol | - | - | -
Maltodextrin glucosidase (maltotriose) | H2O + Maltotriose -> D-Glucose + Maltose | cytosol | 3.2.1.20 | - | -
Phosphoglycolate phosphatase | 2-Phosphoglycolate + H2O -> Glycolate + Phosphate | cytosol | 3.1.3.18 | WP_066453911.1 or WP_066455533.1 or WP_066458300.1 | -
Glycolate oxidase | Glycolate + Ubiquinone-8 -> Glyoxylate + Ubiquinol-8 | cytosol | - | (WP_066453732.1 and WP_066453735.1) or (WP_066453730.1 and WP_066453732.1 and WP_066453735.1) | -
Glycolate oxidase | Glycolate + Menaquinone 8 -> Glyoxylate + Menaquinol 8 | cytosol | - | (WP_066453732.1 and WP_066453735.1) or (WP_066453730.1 and WP_066453732.1 and WP_066453735.1) | -
Glycolate oxidase | 2-Demethylmenaquinone 8 + Glycolate -> 2-Demethylmenaquinol 8 + Glyoxylate | cytosol | - | (WP_066453732.1 and WP_066453735.1) or (WP_066453730.1 and WP_066453732.1 and WP_066453735.1) | -
Phosphomannomutase | D-Mannose 1-phosphate <-> D-Mannose 6-phosphate | cytosol | 5.4.2.8 | WP_066459075.1 | -
Trehalose-phosphatase | H2O + Alpha,alpha'-Trehalose 6-phosphate -> Phosphate + Trehalose | cytosol | 3.1.3.12 | WP_066459618.1 | -
Alpha,alpha-trehalase | H2O + Trehalose -> 2 D-Glucose | cytosol | 3.2.1.28 | - | -
UDPglucose 4-epimerase | UDPglucose <-> UDPgalactose | cytosol | 5.1.3.2 | WP_066458684.1 or WP_084386838.1 | -
Uridine hydrolase | H2O + Uridine -> D-Ribose + Uracil | cytosol | 3.2.2.3 | - | -
Ribokinase | ATP + D-Ribose -> ADP + H+ + Alpha-D-Ribose 5-phosphate | cytosol | 2.7.1.15 | WP_066454470.1 | -
4-methyl-2-oxopentaoate dehydrogenase (ferredoxin) | 4-Methyl-2-oxopentanoate + Coenzyme A + Ferredoxin (oxidized form 4:2) <-> CO2 + H+ + Isovaleryl-CoA + Ferredoxin (reduced form 4:2) | cytosol | - | - | -
3-methyl-2-oxobutanoate dehydrogenase (ferredoxin) | 3-Methyl-2-oxobutanoate + Coenzyme A + Ferredoxin (oxidized form 4:2) <-> CO2 + H+ + Isobutyryl-CoA + Ferredoxin (reduced form 4:2) | cytosol | - | - | -

Genes: WP_066452766.1, WP_066452755.1, WP_066454980.1, WP_066454021.1, WP_066456712.1, WP_066453404.1, WP_066458875.1, WP_066457645.1, WP_066457975.1, WP_066452837.1, WP_066457222.1, WP_066457628.1, WP_066458026.1, WP_066458682.1, WP_066459207.1, WP_066453387.1, WP_066454434.1, WP_066452824.1, WP_066452937.1, WP_066456495.1, WP_066457397.1, WP_084386335.1, WP_084386626.1, WP_084386695.1, WP_084386788.1, WP_066459684.1, WP_066452767.1, WP_066456984.1, WP_066457665.1, WP_066458133.1, WP_066459443.1, WP_066456643.1, WP_066453732.1, WP_066453735.1, WP_066453730.1, WP_066454364.1, WP_084386365.1, WP_066457213.1, WP_066456095.1, WP_066453672.1, WP_066457027.1, WP_066453153.1, WP_066453556.1, WP_066453550.1, WP_066453553.1, WP_066453564.1, WP_066458053.1, WP_066454407.1, WP_066456615.1, WP_066458022.1, WP_066453911.1, WP_066455533.1, WP_066458300.1, WP_066459075.1, WP_066459618.1, WP_066459777.1, WP_066454470.1, WP_066458025.1, WP_066453312.1, WP_066456097.1, WP_066458684.1, WP_084386838.1

Subsystem: Alternate Carbon Metabolism